# Carbon fixation in photosynthetic organisms - Geitlerinema sp. PCC 7407
KEGG pathway gei00710
Organism: Geitlerinema sp. PCC 7407 (Prokaryotes > Bacteria > Cyanobacteriota > Geitlerinema)
Projected from a reference pathway through KEGG orthologs, so not all of it need apply to this organism.
Class: Metabolism > Energy metabolism

Reductive pentose phosphate cycle (Calvin cycle) (module M00165, complete in this genome)
1. CO2 + D-Ribulose 1,5-bisphosphate => 3-Phospho-D-glycerate. D-Ribulose 1,5-bisphosphate + CO2 + H2O <=> 2 3-Phospho-D-glycerate (R00024, EC 4.1.1.39). Catalysed by ribulose-bisphosphate carboxylase large chain: GEI7407_3810; ribulose-bisphosphate carboxylase small chain: GEI7407_3808.
2. 3-Phospho-D-glycerate => 3-Phospho-D-glyceroyl phosphate. ATP + 3-Phospho-D-glycerate <=> ADP + 3-Phospho-D-glyceroyl phosphate (R01512, EC 2.7.2.3). Catalysed by phosphoglycerate kinase: GEI7407_3499.
3. 3-Phospho-D-glyceroyl phosphate => D-Glyceraldehyde 3-phosphate. D-Glyceraldehyde 3-phosphate + Orthophosphate + NAD+ <=> 3-Phospho-D-glyceroyl phosphate + NADH + H+ (R01061, EC 1.2.1.59). Catalysed by glyceraldehyde-3-phosphate dehydrogenase (NAD(P)+) (phosphorylating): GEI7407_2652. Alternatively: D-Glyceraldehyde 3-phosphate + Orthophosphate + NADP+ <=> 3-Phospho-D-glyceroyl phosphate + NADPH + H+ (R01063, EC 1.2.1.59). Catalysed by glyceraldehyde-3-phosphate dehydrogenase (NAD(P)+) (phosphorylating): GEI7407_2652.
4. D-Glyceraldehyde 3-phosphate <=> Glycerone phosphate (R01015, EC 5.3.1.1). Catalysed by triosephosphate isomerase (TIM): GEI7407_2919.
5. D-Glyceraldehyde 3-phosphate + Glycerone phosphate => D-Fructose 1,6-bisphosphate. D-Fructose 1,6-bisphosphate <=> Glycerone phosphate + D-Glyceraldehyde 3-phosphate (R01068, EC 4.1.2.13). Catalysed by fructose-bisphosphate aldolase, class II: GEI7407_1229.
6. D-Fructose 1,6-bisphosphate => D-Fructose 6-phosphate. D-Fructose 1,6-bisphosphate + H2O <=> D-Fructose 6-phosphate + Orthophosphate (R00762, EC 3.1.3.11). Catalysed by fructose-1,6-bisphosphatase I: GEI7407_0728; fructose-1,6-bisphosphatase II / sedoheptulose-1,7-bisphosphatase: GEI7407_1319.
7. D-Fructose 6-phosphate + D-Glyceraldehyde 3-phosphate <=> D-Erythrose 4-phosphate + D-Xylulose 5-phosphate (R01067, EC 2.2.1.1). Catalysed by transketolase: GEI7407_2976.
8. D-Erythrose 4-phosphate + Glycerone phosphate => Sedoheptulose 1,7-bisphosphate. Sedoheptulose 1,7-bisphosphate <=> Glycerone phosphate + D-Erythrose 4-phosphate (R01829, EC 4.1.2.13). Catalysed by fructose-bisphosphate aldolase, class II: GEI7407_1229.
9. From the product of step 7: D-Erythrose 4-phosphate + D-Fructose 6-phosphate => Sedoheptulose 7-phosphate + D-Glyceraldehyde 3-phosphate. Sedoheptulose 7-phosphate + D-Glyceraldehyde 3-phosphate <=> D-Erythrose 4-phosphate + D-Fructose 6-phosphate (R08575, EC 2.2.1.2). Catalysed by transaldolase: GEI7407_0477, GEI7407_0729.
10. From the product of step 8: Sedoheptulose 1,7-bisphosphate => Sedoheptulose 7-phosphate. Sedoheptulose 1,7-bisphosphate + H2O <=> Sedoheptulose 7-phosphate + Orthophosphate (R01845, EC 3.1.3.11, 3.1.3.37). Catalysed by fructose-1,6-bisphosphatase II / sedoheptulose-1,7-bisphosphatase: GEI7407_1319.
11. Sedoheptulose 7-phosphate + D-Glyceraldehyde 3-phosphate <=> D-Ribose 5-phosphate + D-Xylulose 5-phosphate (R01641, EC 2.2.1.1). Catalysed by transketolase: GEI7407_2976.
12. D-Ribose 5-phosphate <=> D-Ribulose 5-phosphate (R01056, EC 5.3.1.6). Catalysed by ribose 5-phosphate isomerase A: GEI7407_3136.
13. From the product of step 11: D-Xylulose 5-phosphate => D-Ribulose 5-phosphate. D-Ribulose 5-phosphate <=> D-Xylulose 5-phosphate (R01529, EC 5.1.3.1). Catalysed by ribulose-phosphate 3-epimerase: GEI7407_1295.
14. D-Ribulose 5-phosphate => D-Ribulose 1,5-bisphosphate. ATP + D-Ribulose 5-phosphate <=> ADP + D-Ribulose 1,5-bisphosphate (R01523, EC 2.7.1.19). Catalysed by phosphoribulokinase: GEI7407_1381.

CAM (Crassulacean acid metabolism), dark (module M00168, complete in this genome)
1. Phosphoenolpyruvate + CO2 => Oxaloacetate. Orthophosphate + Oxaloacetate <=> H2O + Phosphoenolpyruvate + CO2 (R00345, EC 4.1.1.31). Catalysed by phosphoenolpyruvate carboxylase: GEI7407_3411.
2. Oxaloacetate => (S)-Malate. (S)-Malate + NAD+ <=> Oxaloacetate + NADH + H+ (R00342, EC 1.1.1.37). Catalysed by malate dehydrogenase: GEI7407_3380.

Further reactions
Oxaloacetate => Phosphoenolpyruvate. ATP + Oxaloacetate <=> ADP + Phosphoenolpyruvate + CO2 (R00341, EC 4.1.1.49). Catalysed by phosphoenolpyruvate carboxykinase (ATP): GEI7407_0977.

Compounds on the reference map, across all species
H2O; CO2; Pyruvate; Oxaloacetate; L-Alanine; L-Aspartate; Phosphoenolpyruvate; D-Fructose 6-phosphate; Glycerone phosphate; D-Ribose 5-phosphate; D-Glyceraldehyde 3-phosphate; (S)-Malate; 3-Phospho-D-glycerate; D-Ribulose 5-phosphate; D-Xylulose 5-phosphate; 3-Phospho-D-glyceroyl phosphate; D-Erythrose 4-phosphate; D-Fructose 1,6-bisphosphate; Sedoheptulose 1,7-bisphosphate; D-Ribulose 1,5-bisphosphate; Sedoheptulose 7-phosphate

Modules complete in this genome
CAM (Crassulacean acid metabolism), dark (M00168)
Reductive pentose phosphate cycle (Calvin cycle) (M00165)

Related pathways
Glycolysis / Gluconeogenesis; Phenylalanine, tyrosine and tryptophan biosynthesis; Glyoxylate and dicarboxylate metabolism; Other carbon fixation pathways
